# alpha-Linolenic acid metabolism - Duganella zoogloeoides
KEGG pathway dzo00592
Organism: Duganella zoogloeoides (Prokaryotes > Bacteria > Betaproteobacteria > Duganella)
The steps and any description are KEGG's general ones. This genome's genes are matched to them by orthology.
Class: Metabolism > Lipid metabolism

Reactions:
3-Oxo-OPC8-CoA => OPC6-CoA. OPC6-CoA + Acetyl-CoA <=> CoA + 3-Oxo-OPC8-CoA (R07891, EC 2.3.1.16). Catalysed by acetyl-CoA acyltransferase: SR858_23685.
3-Oxo-OPC6-CoA => OPC4-CoA. OPC4-CoA + Acetyl-CoA <=> CoA + 3-Oxo-OPC6-CoA (R07895, EC 2.3.1.16). Catalysed by acetyl-CoA acyltransferase: SR858_23685.
3-Oxo-OPC4-CoA => (+)-7-Isojasmonic acid CoA. (+)-7-Isojasmonic acid CoA + Acetyl-CoA <=> CoA + 3-Oxo-OPC4-CoA (R07899, EC 2.3.1.16). Catalysed by acetyl-CoA acyltransferase: SR858_23685.
Phosphatidylcholine => (9Z,12Z,15Z)-Octadecatrienoic acid. Phosphatidylcholine + H2O <=> 1-Acyl-sn-glycero-3-phosphocholine + (9Z,12Z,15Z)-Octadecatrienoic acid (R07859, EC 3.1.1.4). Catalysed by phospholipase A1/A2: SR858_12935.
Phosphatidylcholine => (9Z,12Z,15Z)-Octadecatrienoic acid. Phosphatidylcholine + H2O <=> 2-Acyl-sn-glycero-3-phosphocholine + (9Z,12Z,15Z)-Octadecatrienoic acid (R07860, EC 3.1.1.32). Catalysed by phospholipase A1/A2: SR858_12935.
